MapMan bin: Solute transport > primary active transport > ABC superfamily
Species: Chara braunii
Database: MapMan bin assignment (PLAZA 5.0)
Identifier: 24.1.3
Parent bin: Solute transport > primary active transport
Child terms with annotated genes: Solute transport > primary active transport > ABC superfamily > ABC1 family (20); Solute transport > primary active transport > ABC superfamily > ABC2 family (21)

Solute transport > primary active transport > ABC superfamily > ABC1 family (20):
CBR_g19330, CBR_g17091, CBR_g34650, CBR_g866, CBR_g55235, CBR_g9051, CBR_g26493, CBR_g17099, CBR_g26492, CBR_g25873, CBR_g9052, CBR_g29334, CBR_g31918, CBR_g23255, CBR_g49221, CBR_g40861, CBR_g37475, CBR_g326, CBR_g35022, CBR_g39637

Solute transport > primary active transport > ABC superfamily > ABC2 family (21):
CBR_g21052, CBR_g33986, CBR_g54923, CBR_g31286, CBR_g19654, CBR_g44946, CBR_g38217, CBR_g8373, CBR_g40486, CBR_g42101, CBR_g29620, CBR_g45231, CBR_g51769, CBR_g12441, CBR_g40481, CBR_g57867, CBR_g19522, CBR_g40473, CBR_g38412, CBR_g46840, CBR_g12446
